# Histidine metabolism - Vibrio sabulosilitoris MAO6
KEGG pathway vsb00340
Organism: Vibrio sabulosilitoris MAO6
The steps and any description are KEGG's general ones. This genome's genes are matched to them by orthology.
Only part of this genome's gene assignments is listed here.
Class: Metabolism > Amino acid metabolism

Reactions
  D-erythro-1-(Imidazol-4-yl)glycerol 3-phosphate => 3-(Imidazol-4-yl)-2-oxopropyl phosphate. D-erythro-1-(Imidazol-4-yl)glycerol 3-phosphate <=> 3-(Imidazol-4-yl)-2-oxopropyl phosphate + H2O (R03457, EC 4.2.1.19). Catalysed by imidazoleglycerol-phosphate dehydratase / histidinol-phosphatase: hisB (MAO6_22910).
  3-(Imidazol-4-yl)-2-oxopropyl phosphate <=> L-Histidinol phosphate. L-Histidinol phosphate + 2-Oxoglutarate <=> 3-(Imidazol-4-yl)-2-oxopropyl phosphate + L-Glutamate (R03243, EC 2.6.1.9). Catalysed by histidinol-phosphate aminotransferase: hisC (MAO6_22920).
  L-Histidinol phosphate => L-Histidinol. L-Histidinol phosphate + H2O <=> L-Histidinol + Orthophosphate (R03013, EC 3.1.3.15). Catalysed by imidazoleglycerol-phosphate dehydratase / histidinol-phosphatase: hisB.
  L-Glutamate + L-Cysteine => gamma-L-Glutamyl-L-cysteine. ATP + L-Glutamate + L-Cysteine <=> ADP + Orthophosphate + gamma-L-Glutamyl-L-cysteine (R00894, EC 6.3.2.2). Catalysed by glutamate---cysteine ligase: gshA (MAO6_08320).

Modules complete in this genome
  Histidine biosynthesis, PRPP => histidine (M00026)
